Tetrahydrofolate interconversion in Parafilimonas terrae

Class: One-carbon metabolism. Proteins placed by automatic annotation (unreviewed entries).

Member: glycine hydroxymethyltransferase (EC 2.1.2.1). Genes: glyA (SAMN05444277_11179, A0A1I5YC17)
  (6R)-5,10-methylene-5,6,7,8-tetrahydrofolate + glycine + H2O = (6S)-5,6,7,8-tetrahydrofolate + L-serine [RHEA:15481]
Member: methylenetetrahydrofolate reductase (NADH) (EC 1.5.1.54); methylenetetrahydrofolate reductase [NAD(P)H] (EC 1.5.1.20). Genes: SAMN05444277_11216 (A0A1I5YH87)
  (6S)-5-methyl-5,6,7,8-tetrahydrofolate + NAD(+) = (6R)-5,10-methylene-5,6,7,8-tetrahydrofolate + NADH + H(+) [RHEA:19821]
Member: methenyltetrahydrofolate cyclohydrolase (EC 3.5.4.9); methylenetetrahydrofolate dehydrogenase (NADP(+)) (EC 1.5.1.5). Genes: folD (SAMN05444277_10532, A0A1I5VJN6)
  (6R)-5,10-methenyltetrahydrofolate + H2O = (6R)-10-formyltetrahydrofolate + H(+) [RHEA:23700]
  (6R)-5,10-methylene-5,6,7,8-tetrahydrofolate + NADP(+) = (6R)-5,10-methenyltetrahydrofolate + NADPH [RHEA:22812]
